# RNA biosynthesis > RNA polymerase II-dependent transcription > transcription co-activation > MEDIATOR complex > head module > component MED22

Organism: Arabidopsis thaliana
Source: MapMan bin assignment (PLAZA 5.0)

Genes assigned to this bin (2):
- MED22B (Surfeit locus protein 5 subunit 22 of Mediator complex)
- AT1G16430 (Surfeit locus protein 5 subunit 22 of Mediator complex)

Identifier: 15.3.4.4.1.8
Parent bin: RNA biosynthesis > RNA polymerase II-dependent transcription > transcription co-activation > MEDIATOR complex > head module
